A KEGG organism pathway
Organism: Cinclus cinclus (white-throated dipper) (Eukaryotes > Animals > Birds > Passeriformes)
Derived from the reference map by orthology, which does not show that the pathway is active here.
Only part of this genome's gene assignments is listed here.

Genes:
TYRO3 (134045162): (RefSeq) tyrosine-protein kinase receptor TYRO3 [K05116; EC 2.7.10.1]

This pathway is Virion - Flavivirus and Alphavirus - Cinclus cinclus (white-throated dipper).
KEGG pathway ccic03264
Class: Genetic Information Processing > Information processing in viruses
